Pathway: Arginine and proline metabolism - Bordetella petrii
KEGG pathway bpt00330
Organism: Bordetella petrii (Prokaryotes > Bacteria > Betaproteobacteria > Bordetella)
Derived from the reference map by orthology, which does not show that the pathway is active here.
Class: Metabolism > Amino acid metabolism

Proline biosynthesis, glutamate => proline (module M00015, complete in this genome):
(1) L-Glutamate => L-Glutamyl 5-phosphate. ATP + L-Glutamate <=> ADP + L-Glutamyl 5-phosphate (R00239, EC 2.7.2.11). Catalysed by glutamate 5-kinase: proB (Bpet4680).
(2) L-Glutamyl 5-phosphate => L-Glutamate 5-semialdehyde. L-Glutamate 5-semialdehyde + Orthophosphate + NADP+ <=> L-Glutamyl 5-phosphate + NADPH + H+ (R03313, EC 1.2.1.41). Catalysed by glutamate-5-semialdehyde dehydrogenase: proA (Bpet3327).
(3) L-Glutamate 5-semialdehyde <=> (S)-1-Pyrroline-5-carboxylate. L-Glutamate 5-semialdehyde <=> (S)-1-Pyrroline-5-carboxylate + H2O (R03314). Non-enzymatic.
(4) (S)-1-Pyrroline-5-carboxylate <=> L-Proline. L-Proline + NADP+ <=> (S)-1-Pyrroline-5-carboxylate + NADPH + H+ (R01251, EC 1.5.1.2). Catalysed by pyrroline-5-carboxylate reductase: proC (Bpet2320).

Proline degradation, proline => glutamate (module M00970, complete in this genome):
(1) L-Proline => (S)-1-Pyrroline-5-carboxylate. L-Proline + Quinone <=> (S)-1-Pyrroline-5-carboxylate + Hydroquinone (R01253, EC 1.5.5.2). Catalysed by RHH-type transcriptional regulator, proline utilization regulon repressor / proline dehydrogenase / delta 1-pyrroline-5-carboxylate dehydrogenase: putA (Bpet2655).
(2) (S)-1-Pyrroline-5-carboxylate <=> L-Glutamate 5-semialdehyde. L-Glutamate 5-semialdehyde <=> (S)-1-Pyrroline-5-carboxylate + H2O (R03314). Non-enzymatic.
(3) L-Glutamate 5-semialdehyde => L-Glutamate. L-Glutamate 5-semialdehyde + NADP+ + H2O <=> L-Glutamate + NADPH + H+ (R13148, EC 1.2.1.88). Catalysed by RHH-type transcriptional regulator, proline utilization regulon repressor / proline dehydrogenase / delta 1-pyrroline-5-carboxylate dehydrogenase: putA.

GABA biosynthesis, prokaryotes, putrescine => GABA (module M00136, partly present):
(1) Putrescine => gamma-L-Glutamylputrescine. Reaction R07414. No gene is listed for this step.
(2) gamma-L-Glutamylputrescine => gamma-Glutamyl-gamma-aminobutyraldehyde. gamma-L-Glutamylputrescine + H2O + Oxygen <=> gamma-Glutamyl-gamma-aminobutyraldehyde + Ammonia + Hydrogen peroxide (R07415, EC 1.4.3.-). Catalysed by gamma-glutamylputrescine oxidase: Bpet3491.
(3) gamma-Glutamyl-gamma-aminobutyraldehyde => 4-(L-gamma-Glutamylamino)butanoate. gamma-Glutamyl-gamma-aminobutyraldehyde + NAD+ + H2O <=> 4-(L-gamma-Glutamylamino)butanoate + NADH + H+ (R07417, EC 1.2.1.99). Catalysed by 4-(gamma-glutamylamino)butanal dehydrogenase: aldH (Bpet2339). Alternatively: gamma-Glutamyl-gamma-aminobutyraldehyde + NADP+ + H2O <=> 4-(L-gamma-Glutamylamino)butanoate + NADPH + H+ (R07418, EC 1.2.1.99). Catalysed by 4-(gamma-glutamylamino)butanal dehydrogenase: aldH.
(4) 4-(L-gamma-Glutamylamino)butanoate => 4-Aminobutanoate. Reaction R07419. No gene is listed for this step.

Polyamine biosynthesis, arginine => agmatine => putrescine => spermidine (module M00133, partly present):
(1) L-Arginine => Agmatine. L-Arginine <=> Agmatine + CO2 (R00566, EC 4.1.1.19). Catalysed by arginine decarboxylase: adi (Bpet4087).
(2) Agmatine => Putrescine. Reaction R01157. No gene is listed for this step.
(3) New starting compound: S-Adenosyl-L-methionine => S-Adenosylmethioninamine. Reaction R00178. No gene is listed for this step.
(4) S-Adenosylmethioninamine + Putrescine => Spermidine. S-Adenosylmethioninamine + Putrescine <=> 5'-Methylthioadenosine + Spermidine (R01920, EC 2.5.1.16). Catalysed by spermidine synthase: speE (Bpet3209).

GABA biosynthesis, eukaryotes, putrescine => GABA (module M00135, partly present):
(1) Putrescine => N-Acetylputrescine. Reaction R01156. No gene is listed for this step.
(2) N-Acetylputrescine => N4-Acetylaminobutanal. N-Acetylputrescine + H2O + Oxygen <=> N4-Acetylaminobutanal + Ammonia + Hydrogen peroxide (R04025, EC 1.4.3.4). Catalysed by monoamine oxidase: Bpet4206.
(3) N4-Acetylaminobutanal => 4-Acetamidobutanoate. N4-Acetylaminobutanal + NAD+ + H2O <=> 4-Acetamidobutanoate + NADH + H+ (R05050, EC 1.2.1.3). Catalysed by aldehyde dehydrogenase (NAD+): Bpet0032.
(4) 4-Acetamidobutanoate => 4-Aminobutanoate. Reaction R01987. No gene is listed for this step.

Further reactions:
  (S)-1-Pyrroline-5-carboxylate <=> L-Proline. L-Proline + NAD+ <=> (S)-1-Pyrroline-5-carboxylate + NADH + H+ (R01248, EC 1.5.1.2). Catalysed by pyrroline-5-carboxylate reductase: proC.
  L-Arginine => L-Ornithine. L-Arginine + H2O <=> L-Ornithine + Urea (R00551, EC 3.5.3.1). Catalysed by arginase: Bpet2335.
  4-Guanidinobutanamide => 4-Guanidinobutanoate. 4-Guanidinobutanamide + H2O <=> 4-Guanidinobutanoate + Ammonia (R03180, EC 3.5.1.4). Catalysed by amidase: Bpet0288, Bpet3846.
  4-Aminobutyraldehyde => 4-Aminobutanoate. 4-Aminobutyraldehyde + NADP+ + H2O <=> 4-Aminobutanoate + NADPH + H+ (R01986, EC 1.2.1.3). Catalysed by aldehyde dehydrogenase (NAD+): Bpet0032.
  4-Aminobutyraldehyde => 4-Aminobutanoate. 4-Aminobutyraldehyde + NAD+ + H2O <=> 4-Aminobutanoate + NADH + H+ (R02549, EC 1.2.1.3). Catalysed by aldehyde dehydrogenase (NAD+): Bpet0032.
  N-Methylhydantoin <=> N-Carbamoylsarcosine. ATP + N-Methylhydantoin + 2 H2O <=> ADP + Orthophosphate + N-Carbamoylsarcosine (R03187, EC 3.5.2.14). Catalysed by N-methylhydantoinase A: hyuA (Bpet1112).
  L-Glutamate 5-semialdehyde => L-Glutamate. L-Glutamate 5-semialdehyde + NAD+ + H2O <=> L-Glutamate + NADH + H+ (R00245, EC 1.2.1.88). Catalysed by RHH-type transcriptional regulator, proline utilization regulon repressor / proline dehydrogenase / delta 1-pyrroline-5-carboxylate dehydrogenase: putA.
  (S)-1-Pyrroline-5-carboxylate => L-Glutamate. (S)-1-Pyrroline-5-carboxylate + NAD+ + 2 H2O <=> L-Glutamate + NADH + H+ (R00707, EC 1.2.1.88). Catalysed by RHH-type transcriptional regulator, proline utilization regulon repressor / proline dehydrogenase / delta 1-pyrroline-5-carboxylate dehydrogenase: putA.
  L-1-Pyrroline-3-hydroxy-5-carboxylate => Hydroxyproline. Hydroxyproline + NAD+ <=> L-1-Pyrroline-3-hydroxy-5-carboxylate + NADH + H+ (R03291, EC 1.5.1.2). Catalysed by pyrroline-5-carboxylate reductase: proC.
  L-1-Pyrroline-3-hydroxy-5-carboxylate => Hydroxyproline. Hydroxyproline + NADP+ <=> L-1-Pyrroline-3-hydroxy-5-carboxylate + NADPH + H+ (R03293, EC 1.5.1.2). Catalysed by pyrroline-5-carboxylate reductase: proC.
  L-4-Hydroxyglutamate semialdehyde => L-erythro-4-Hydroxyglutamate. L-erythro-4-Hydroxyglutamate + NADH + H+ <=> L-4-Hydroxyglutamate semialdehyde + NAD+ + H2O (R05051, EC 1.2.1.88). Catalysed by RHH-type transcriptional regulator, proline utilization regulon repressor / proline dehydrogenase / delta 1-pyrroline-5-carboxylate dehydrogenase: putA.
  L-erythro-4-Hydroxyglutamate => (4R)-4-Hydroxy-2-oxoglutarate. L-erythro-4-Hydroxyglutamate + 2-Oxoglutarate <=> (4R)-4-Hydroxy-2-oxoglutarate + L-Glutamate (R05052, EC 2.6.1.1). Catalysed by aspartate aminotransferase: Bpet3801, aspC (Bpet4447).
  L-erythro-4-Hydroxyglutamate => (4R)-4-Hydroxy-2-oxoglutarate. D-Aspartate + (4R)-4-Hydroxy-2-oxoglutarate <=> Oxaloacetate + L-erythro-4-Hydroxyglutamate (R05053, EC 2.6.1.21). Catalysed by D-alanine transaminase: Bpet4806.
  L-1-Pyrroline-3-hydroxy-5-carboxylate => L-erythro-4-Hydroxyglutamate. L-1-Pyrroline-3-hydroxy-5-carboxylate + NAD+ + 2 H2O <=> L-erythro-4-Hydroxyglutamate + NADH + H+ (R04444, EC 1.2.1.88). Catalysed by RHH-type transcriptional regulator, proline utilization regulon repressor / proline dehydrogenase / delta 1-pyrroline-5-carboxylate dehydrogenase: putA.
  L-1-Pyrroline-3-hydroxy-5-carboxylate => L-erythro-4-Hydroxyglutamate. L-1-Pyrroline-3-hydroxy-5-carboxylate + NADP+ + 2 H2O <=> L-erythro-4-Hydroxyglutamate + NADPH + H+ (R04445, EC 1.2.1.88). Catalysed by RHH-type transcriptional regulator, proline utilization regulon repressor / proline dehydrogenase / delta 1-pyrroline-5-carboxylate dehydrogenase: putA.
  L-Ornithine <=> L-Proline. L-Ornithine <=> L-Proline + Ammonia (R00671, EC 4.3.1.12). Catalysed by ornithine cyclodeaminase: Bpet0748.
  Peptide => L-Proline. Peptide + H2O <=> L-Proline + Peptide (R00135, EC 3.4.11.5). Catalysed by proline iminopeptidase: Bpet4322.

Modules complete in this genome:
  Proline biosynthesis, glutamate => proline (M00015)
  Proline degradation, proline => glutamate (M00970)
